EMBL GEMs Virgibacillus pantothenticus DSM 26: Valine, leucine and isoleucine degradation
Organism: Virgibacillus pantothenticus DSM 26
7 reactions and 9 genes.
The model file names no subsystems; reactions are grouped by the subsystem or pathway that their identifiers have in BiGG, VMH, KEGG or MetaCyc, so a group may be only a fragment of its pathway.

- H2O + 2-Methylprop-2-enoyl-CoA -> (S)-3-Hydroxyisobutyryl-CoA in the cytosol. 3-hydroxyacyl-CoA dehydratase (3-hydroxyisobutyryl-CoA) (mitochondria) (EC 4.2.1.17), no gene assigned.
- H2O + Trans-2-Methylbut-2-enoyl-CoA <-> (S)-3-Hydroxy-2-methylbutyryl-CoA in the cytosol. 2 Methylprop 2 enoyl CoA  2 Methylbut 2 enoyl CoA (EC 4.2.1.17), encoded by KBP50_RS09105 [WP_050352866_1] or KBP50_RS06490 [WP_050353314_1].
- NAD+ + (S)-3-Hydroxy-2-methylbutyryl-CoA <-> H+ + NADH + 2-Methyl-3-acetoacetyl-CoA in the cytosol. 3 hydroxyacyl CoA dehydrogenase  2 Methylacetoacetyl CoA (EC 1.1.1.35), encoded by KBP50_RS11580 [WP_050352412_1].
- CoA + 2-Methyl-3-acetoacetyl-CoA -> Acetyl-CoA + Propanoyl-CoA in the cytosol. 2-Methylacetyl-CoA thiolase (EC 2.3.1.9), encoded by KBP50_RS14690 [WP_050351214_1] or KBP50_RS11575 [WP_050352413_1].
- 4-Methyl-2-oxopentanoate + CoA + NAD+ -> CO2 + NADH + Isovaleryl-CoA in the cytosol. 2-oxoisovalerate dehydrogenase (acylating; 4-methyl-2-oxopentaoate) (EC 1.2.1.25), encoded by KBP50_RS08240 [WP_050353019_1] and KBP50_RS08235 [WP_050353020_1] and KBP50_RS08230 [WP_050353021_1] and lpdA [WP_050353022_1].
- 3-Methyl-2-oxobutanoate + CoA + NAD+ -> CO2 + NADH + Isobutyryl-CoA in the cytosol. 2-oxoisovalerate dehydrogenase (acylating; 3-methyl-2-oxobutanoate) (EC 1.2.1.25), encoded by KBP50_RS08240 [WP_050353019_1] and KBP50_RS08235 [WP_050353020_1] and KBP50_RS08230 [WP_050353021_1] and lpdA [WP_050353022_1].
- (S)-3-Methyl-2-oxopentanoate + CoA + NAD+ -> CO2 + NADH + 2-Methylbutanoyl-CoA in the cytosol. 2-oxoisovalerate dehydrogenase (acylating; 3-methyl-2-oxopentanoate) (EC 1.2.1.25), encoded by KBP50_RS08240 [WP_050353019_1] and KBP50_RS08235 [WP_050353020_1] and KBP50_RS08230 [WP_050353021_1] and lpdA [WP_050353022_1].